# beta-Alanine metabolism - Frankliniella occidentalis (western flower thrips)
KEGG pathway foc00410
Organism: Frankliniella occidentalis (western flower thrips) (Eukaryotes > Animals > Insects > other Insecta)
The steps and any description are KEGG's general ones. This genome's genes are matched to them by orthology.
Class: Metabolism > Metabolism of other amino acids

Pyrimidine degradation, uracil => beta-alanine, thymine => 3-aminoisobutanoate (module M00046, complete in this genome)
1) Uracil <=> 5,6-Dihydrouracil. 5,6-Dihydrouracil + NADP+ <=> Uracil + NADPH + H+ (R00978, EC 1.3.1.2). Catalysed by dihydropyrimidine dehydrogenase (NADP+): su(r) (113207093).
2) 5,6-Dihydrouracil <=> 3-Ureidopropionate. 5,6-Dihydrouracil + H2O <=> 3-Ureidopropionate (R02269, EC 3.5.2.2). Catalysed by dihydropyrimidinase: CRMP (113211623).
3) 3-Ureidopropionate <=> beta-Alanine. 3-Ureidopropionate + H2O <=> beta-Alanine + CO2 + Ammonia (R00905, EC 3.5.1.6). Catalysed by beta-ureidopropionase: 113207240.
4) New starting compound: Thymine => (R)-5,6-Dihydrothymine. (R)-5,6-Dihydrothymine + NADP+ <=> Thymine + NADPH + H+ (R01415, EC 1.3.1.2). Catalysed by dihydropyrimidine dehydrogenase (NADP+): su(r).
5) (R)-5,6-Dihydrothymine => (R)-3-Ureidoisobutyrate. (R)-5,6-Dihydrothymine + H2O <=> (R)-3-Ureidoisobutyrate (R03055, EC 3.5.2.2). Catalysed by dihydropyrimidinase: CRMP.
6) (R)-3-Ureidoisobutyrate => (R)-3-Amino-2-methylpropanoate. (R)-3-Ureidoisobutyrate + H2O <=> (R)-3-Amino-2-methylpropanoate + CO2 + Ammonia (R04666, EC 3.5.1.6). Catalysed by beta-ureidopropionase: 113207240.

Malonate semialdehyde pathway, propanoyl-CoA => acetyl-CoA (module M00013, partly present)
1) Propanoyl-CoA <=> Propenoyl-CoA. Electron-transferring flavoprotein + Propanoyl-CoA <=> Reduced electron-transferring flavoprotein + Propenoyl-CoA (R04432, EC 1.3.8.1). Catalysed by butyryl-CoA dehydrogenase: 113209539, 127749530. Alternatively: Propanoyl-CoA + Oxygen <=> Propenoyl-CoA + Hydrogen peroxide (R12356, EC 1.3.3.6). Catalysed by acyl-CoA oxidase: 113204836, 113206674, 113209657.
2) Propenoyl-CoA <=> 3-Hydroxypropionyl-CoA. 3-Hydroxypropionyl-CoA <=> Propenoyl-CoA + H2O (R03045, EC 4.2.1.17). Catalysed by enoyl-CoA hydratase: Echs1 (113205409); enoyl-CoA hydratase / long-chain 3-hydroxyacyl-CoA dehydrogenase: Mtpalpha (113206808).
3) 3-Hydroxypropionyl-CoA <=> 3-Hydroxypropanoate. 3-Hydroxypropanoate + CoA <=> 3-Hydroxypropionyl-CoA + H2O (R03158, EC 3.1.2.4). Catalysed by 3-hydroxyisobutyryl-CoA hydrolase: Hibch (113214197).
4) 3-Hydroxypropanoate <=> 3-Oxopropanoate. Reaction R01608. No gene is listed for this step.
5) 3-Oxopropanoate => Acetyl-CoA. 3-Oxopropanoate + CoA + NAD+ <=> Acetyl-CoA + CO2 + NADH + H+ (R00705, EC 1.2.1.18, 1.2.1.27). Catalysed by malonate-semialdehyde dehydrogenase (acetylating) / methylmalonate-semialdehyde dehydrogenase: 113205238. Alternatively: 3-Oxopropanoate + CoA + NADP+ <=> Acetyl-CoA + CO2 + NADPH + H+ (R00706, EC 1.2.1.18). Catalysed by malonate-semialdehyde dehydrogenase (acetylating) / methylmalonate-semialdehyde dehydrogenase: 113205238.

Further reactions
  beta-Alanine <=> 3-Oxopropanoate. beta-Alanine + 2-Oxoglutarate <=> 3-Oxopropanoate + L-Glutamate (R00908, EC 2.6.1.19). Catalysed by 4-aminobutyrate aminotransferase / (S)-3-amino-2-methylpropionate transaminase: Gabat (113205046).
  Carnosine => beta-Alanine + L-Histidine. Carnosine + H2O <=> beta-Alanine + L-Histidine (R01166, EC 3.4.13.18). Catalysed by cytosolic nonspecific dipeptidase: Cndp2 (113203520).
  L-Aspartate => beta-Alanine. L-Aspartate <=> beta-Alanine + CO2 (R00489, EC 4.1.1.11, 4.1.1.15). Catalysed by glutamate decarboxylase: Gad1 (113212929); sulfinoalanine decarboxylase / aspartate 1-decarboxylase: 113205115, black (113202557).
  Malonyl-CoA => Acetyl-CoA. Malonyl-CoA <=> Acetyl-CoA + CO2 (R00233, EC 4.1.1.9). Catalysed by malonyl-CoA decarboxylase: 113205267.
  Spermine => Spermidine + 3-Aminopropanal. Spermine + Oxygen + H2O <=> Spermidine + 3-Aminopropanal + Hydrogen peroxide (R09076, EC 1.5.3.16). Catalysed by spermine oxidase: 113206600.
  3-Aminopropanal => beta-Alanine. 3-Aminopropanal + NAD+ + H2O <=> beta-Alanine + NADH + H+ (R00904, EC 1.2.1.3, 1.2.1.5). Catalysed by aldehyde dehydrogenase (NAD+): 113206847, 113218250, Aldh (113202362); aldehyde dehydrogenase (NAD(P)+): Aldh-III (113213548); aldehyde dehydrogenase family 7 member A1: Aldh7A1 (113204404).
  4-Aminobutyraldehyde => 4-Aminobutanoate. 4-Aminobutyraldehyde + NAD+ + H2O <=> 4-Aminobutanoate + NADH + H+ (R02549, EC 1.2.1.3). Catalysed by aldehyde dehydrogenase (NAD+): 113206847, 113218250, Aldh; aldehyde dehydrogenase family 7 member A1: Aldh7A1.

Compounds on the reference map, across all species
Acetyl-CoA; L-Aspartate; Malonyl-CoA; beta-Alanine; Propanoyl-CoA; Uracil; L-Histidine; 3-Oxopropanoate; Spermidine; 4-Aminobutanoate; Malonate; Carnosine; 5,6-Dihydrouracil; 4-Aminobutyraldehyde; Spermine; Propynoate; Pantothenate; Propenoyl-CoA; 1,3-Diaminopropane; 3-Hydroxypropanoate; N-Acetyl-beta-alanine; beta-Alanyl-N(pi)-methyl-L-histidine; beta-Alanyl-CoA; 3-Ureidopropionate; D-4'-Phosphopantothenate; Quinolinate; beta-Alanyl-L-arginine; beta-Alanyl-L-lysine; 3-Aminopropanal; 3-Hydroxypropionyl-CoA; beta-Nitropropanoate; 3-Aminopropiononitrile

Modules complete in this genome
  Pyrimidine degradation, uracil => beta-alanine, thymine => 3-aminoisobutanoate (M00046)

Related pathways
  Fatty acid biosynthesis; Pyrimidine metabolism; Alanine, aspartate and glutamate metabolism; Arginine and proline metabolism; Propanoate metabolism; Pantothenate and CoA biosynthesis
